Cyanoamino acid metabolism - Thalassotalea sp. HSM 43
KEGG pathway tht00460
Organism: Thalassotalea sp. HSM 43 (Prokaryotes > Bacteria > other Gammaproteobacteria > Thalassotalea)
The steps and any description are KEGG's general ones. This genome's genes are matched to them by orthology.
Class: Metabolism > Metabolism of other amino acids

Reactions:
* alpha-Aminopropiononitrile => Alanine. alpha-Aminopropiononitrile + 2 H2O <=> Alanine + Ammonia (R03542, EC 3.5.5.1). Catalysed by nitrilase: E2K93_09130.
* gamma-Amino-gamma-cyanobutanoate => Glutamate. gamma-Amino-gamma-cyanobutanoate + 2 H2O <=> Glutamate + Ammonia (R01887, EC 3.5.5.1). Catalysed by nitrilase: E2K93_09130.
* L-Asparagine => L-Aspartate. L-Asparagine + H2O <=> L-Aspartate + Ammonia (R00485, EC 3.5.1.1). Catalysed by L-asparaginase: E2K93_07885; L-asparaginase / beta-aspartyl-peptidase: E2K93_00180.
* 3-Cyano-L-alanine => gamma-Glutamyl-beta-cyanoalanine. 3-Cyano-L-alanine + L-Glutamate <=> gamma-Glutamyl-beta-cyanoalanine + H2O (R03970, EC 2.3.2.2). Catalysed by gamma-glutamyltranspeptidase / glutathione hydrolase: ggt (E2K93_11270), ggt (E2K93_14935).
* 3-Aminopropiononitrile => gamma-Glutamyl-beta-aminopropiononitrile. 3-Aminopropiononitrile + L-Glutamate <=> gamma-Glutamyl-beta-aminopropiononitrile + H2O (R03971, EC 2.3.2.2). Catalysed by gamma-glutamyltranspeptidase / glutathione hydrolase: ggt.
* Dhurrin => (S)-4-Hydroxymandelonitrile. Dhurrin + H2O <=> (S)-4-Hydroxymandelonitrile + beta-D-Glucose (R10035, EC 3.2.1.21). Catalysed by beta-glucosidase: E2K93_02170, E2K93_02230, E2K93_08800; beta-glucosidase: E2K93_02240.
* Glycine <=> L-Serine. 5,10-Methylenetetrahydrofolate + Glycine + H2O <=> Tetrahydrofolate + L-Serine (R00945, EC 2.1.2.1). Catalysed by glycine hydroxymethyltransferase: E2K93_12705.
* Prunasin => Mandelonitrile. Prunasin + H2O <=> Mandelonitrile + D-Glucose (R02558, EC 3.2.1.21). Catalysed by beta-glucosidase: E2K93_02170, E2K93_02230, E2K93_08800; beta-glucosidase: E2K93_02240.
* Amygdalin => Prunasin. Prunasin + D-Glucose <=> Amygdalin + H2O (R02985, EC 3.2.1.21). Catalysed by beta-glucosidase: E2K93_02170, E2K93_02230, E2K93_08800; beta-glucosidase: E2K93_02240.
* Lotaustralin => (2R)-2-Hydroxy-2-methylbutanenitrile. Lotaustralin + H2O <=> (2R)-2-Hydroxy-2-methylbutanenitrile + beta-D-Glucose (R10039, EC 3.2.1.21). Catalysed by beta-glucosidase: E2K93_02170, E2K93_02230, E2K93_08800; beta-glucosidase: E2K93_02240.
* Linamarin => Acetone cyanohydrin. Linamarin + H2O <=> Acetone cyanohydrin + beta-D-Glucose (R10040, EC 3.2.1.21). Catalysed by beta-glucosidase: E2K93_02170, E2K93_02230, E2K93_08800; beta-glucosidase: E2K93_02240.
